A KEGG organism pathway
Organism: Owenweeksia hongkongensis (Prokaryotes > Bacteria > Bacteroidota > Owenweeksia)
Genes are placed on KEGG's reference pathway by orthology. The organism may not use every step.

[Reaction sequence 1]
(1) D-Fructose 6-phosphate <=> D-Mannose 6-phosphate. D-Mannose 6-phosphate <=> D-Fructose 6-phosphate (R00772, EC 5.3.1.8). Catalysed by glucose/mannose-6-phosphate isomerase: Oweho_2560.
(2) D-Mannose 6-phosphate <=> D-Mannose 1-phosphate (R01818, EC 5.4.2.8). Catalysed by phosphomannomutase: Oweho_1207.
(3) D-Mannose 1-phosphate <=> GDP-mannose. GTP + D-Mannose 1-phosphate <=> Diphosphate + GDP-mannose (R00885, EC 2.7.7.13). Catalysed by mannose-1-phosphate guanylyltransferase: Oweho_3547.

[Reaction sequence 2 (genes listed for only part of it)]
(1) D-Fructose 6-phosphate => D-Glucosamine 6-phosphate. L-Glutamine + D-Fructose 6-phosphate <=> L-Glutamate + D-Glucosamine 6-phosphate (R00768, EC 2.6.1.16). Catalysed by glutamine---fructose-6-phosphate transaminase (isomerizing): Oweho_2382, Oweho_2691.
(2) D-Glucosamine 6-phosphate <=> alpha-D-Glucosamine 1-phosphate. Reaction R02060. No gene is listed for this step.
(3) alpha-D-Glucosamine 1-phosphate => N-Acetyl-alpha-D-glucosamine 1-phosphate. Reaction R05332. No gene is listed for this step.
(4) N-Acetyl-alpha-D-glucosamine 1-phosphate => UDP-N-acetyl-alpha-D-glucosamine. Reaction R00416. No gene is listed for this step.
(5) UDP-N-acetyl-alpha-D-glucosamine => UDP-N-acetyl-3-(1-carboxyvinyl)-D-glucosamine. Phosphoenolpyruvate + UDP-N-acetyl-alpha-D-glucosamine <=> UDP-N-acetyl-3-(1-carboxyvinyl)-D-glucosamine + Orthophosphate (R00660, EC 2.5.1.7). Catalysed by UDP-N-acetylglucosamine 1-carboxyvinyltransferase: Oweho_3050.
(6) UDP-N-acetyl-3-(1-carboxyvinyl)-D-glucosamine => UDP-N-acetylmuramate. UDP-N-acetylmuramate + NAD+ <=> UDP-N-acetyl-3-(1-carboxyvinyl)-D-glucosamine + NADH + H+ (R03191, EC 1.3.1.98). Catalysed by UDP-N-acetylmuramate dehydrogenase: Oweho_1039. Alternatively: UDP-N-acetylmuramate + NADP+ <=> UDP-N-acetyl-3-(1-carboxyvinyl)-D-glucosamine + NADPH + H+ (R03192, EC 1.3.1.98). Catalysed by UDP-N-acetylmuramate dehydrogenase: Oweho_1039.

[Further reactions]
1,6-Anhydro-N-acetyl-beta-muramate => N-Acetylmuramic acid 6-phosphate. ATP + 1,6-Anhydro-N-acetyl-beta-muramate + H2O <=> ADP + N-Acetylmuramic acid 6-phosphate (R12755, EC 2.7.1.170). Catalysed by anhydro-N-acetylmuramic acid kinase: Oweho_1773.
UDP-glucose => UDP-glucuronate. UDP-glucose + H2O + 2 NAD+ <=> UDP-glucuronate + 2 NADH + 2 H+ (R00286, EC 1.1.1.22). Catalysed by UDPglucose 6-dehydrogenase: Oweho_1670.
UDP-glucose <=> UDP-alpha-D-galactose (R00291, EC 5.1.3.2). Catalysed by UDP-glucose 4-epimerase: Oweho_1668.
UDP-N-acetyl-alpha-D-glucosamine <=> UDP-N-acetyl-D-galactosamine (R00418, EC 5.1.3.7). Catalysed by UDP-N-acetylglucosamine/UDP-N-acetyl-alpha-D-glucosaminouronate 4-epimerase: Oweho_3304.
UDP-N-acetyl-alpha-D-glucosamine <=> UDP-N-acetyl-D-mannosamine (R00420, EC 5.1.3.14). Catalysed by UDP-N-acetylglucosamine 2-epimerase (non-hydrolysing): Oweho_3300.
Chitobiose => N-Acetyl-D-glucosamine. Chitobiose + H2O <=> 2 N-Acetyl-D-glucosamine (R00022, EC 3.2.1.52). Catalysed by beta-N-acetylhexosaminidase: Oweho_1135.
N-Acetylmuramic acid 6-phosphate <=> N-Acetyl-D-glucosamine 6-phosphate. (R)-Lactate + N-Acetyl-D-glucosamine 6-phosphate <=> N-Acetylmuramic acid 6-phosphate + H2O (R08555, EC 4.2.1.126). Catalysed by N-acetylmuramic acid 6-phosphate etherase: Oweho_0959.
alpha-D-Glucose 6-phosphate <=> beta-D-Fructose 6-phosphate (R02740, EC 5.3.1.9). Catalysed by glucose-6-phosphate isomerase: Oweho_2758; glucose/mannose-6-phosphate isomerase: Oweho_2560.
alpha-D-Glucose 6-phosphate <=> D-Fructose 6-phosphate (R13199, EC 5.3.1.9). Catalysed by glucose-6-phosphate isomerase: Oweho_2758; glucose/mannose-6-phosphate isomerase: Oweho_2560.
D-Glucose 1-phosphate => dTDP-glucose. dTTP + D-Glucose 1-phosphate <=> Diphosphate + dTDP-glucose (R02328, EC 2.7.7.24). Catalysed by glucose-1-phosphate thymidylyltransferase: Oweho_2018, Oweho_2541.

Name of this pathway: Amino sugar and nucleotide sugar metabolism - Owenweeksia hongkongensis
KEGG pathway oho00520
Class: Metabolism > Glycan biosynthesis and metabolism

[Modules complete in this genome]
GDP-Man biosynthesis, Fru-6P => GDP-Man (M01000)
